Tetrahydrofolate biosynthesis in Arenimonas caeni

Class: Cofactor biosynthesis. Proteins placed by automatic annotation (unreviewed entries).

Sub-pathway: 2-amino-4-hydroxy-6-hydroxymethyl-7,8-dihydropteridine diphosphate from 7,8-dihydroneopterin triphosphate
Step 3 of 4: dihydroneopterin aldolase (EC 4.1.2.25); 7,8-dihydroneopterin epimerase (EC 5.1.99.8). Genes: folB (C6N40_07480, A0A2P6M8Q0)
  7,8-dihydroneopterin = 6-hydroxymethyl-7,8-dihydropterin + glycolaldehyde [RHEA:10540]
  7,8-dihydroneopterin = 7,8-dihydromonapterin [RHEA:45328]

Sub-pathway: 7,8-dihydrofolate from 2-amino-4-hydroxy-6-hydroxymethyl-7,8-dihydropteridine diphosphate and 4-aminobenzoate
Step 1 of 2: dihydropteroate synthase (EC 2.5.1.15). Genes: C6N40_03555 (A0A2P6MB66), folP (C6N40_00625, A0A2P6MD00)
  (7,8-dihydropterin-6-yl)methyl diphosphate + 4-aminobenzoate = 7,8-dihydropteroate + diphosphate [RHEA:19949]
Step 2 of 2: tetrahydrofolate synthase (EC 6.3.2.17); dihydrofolate synthase (EC 6.3.2.12). Genes: C6N40_01120 (A0A2P6MCR5)
  (6S)-5,6,7,8-tetrahydrofolyl-(gamma-L-Glu)(n) + L-glutamate + ATP = (6S)-5,6,7,8-tetrahydrofolyl-(gamma-L-Glu)(n+1) + ADP + phosphate + H(+) [RHEA:10580]
  7,8-dihydropteroate + L-glutamate + ATP = 7,8-dihydrofolate + ADP + phosphate + H(+) [RHEA:23584]
  10-formyltetrahydrofolyl-(gamma-L-Glu)(n) + L-glutamate + ATP = 10-formyltetrahydrofolyl-(gamma-L-Glu)(n+1) + ADP + phosphate + H(+) [RHEA:51904]
  (6R)-5,10-methylenetetrahydrofolyl-(gamma-L-Glu)(n) + L-glutamate + ATP = (6R)-5,10-methylenetetrahydrofolyl-(gamma-L-Glu)(n+1) + ADP + phosphate + H(+) [RHEA:51912]

Sub-pathway: 5,6,7,8-tetrahydrofolate from 7,8-dihydrofolate
Step 1 of 1: dihydrofolate reductase (EC 1.5.1.3). Genes: C6N40_01340 (A0A2P6MD36)
  (6S)-5,6,7,8-tetrahydrofolate + NADP(+) = 7,8-dihydrofolate + NADPH + H(+) [RHEA:15009]

Not placed at a step:
Other members. Genes: folK (C6N40_10420, A0A2P6M753), folK (C6N40_07485, A0A2P6M8N1)
